Steroid degradation - Thermus thermophilus HB27
KEGG pathway tth00984
Organism: Thermus thermophilus HB27 (Prokaryotes > Bacteria > Deinococcota > Thermus)
Genes are placed on KEGG's reference pathway by orthology. The organism may not use every step.
Class: Metabolism > Xenobiotics biodegradation and metabolism

Reactions
* 3-[(3aS,4S,5R,7aS)-5-Hydroxy-7a-methyl-1-oxooctahydro-1H-inden-4-yl]-3-oxopropanoyl-CoA => Acetyl-CoA + (3aS,4S,5R,7aS)-5-Hydroxy-7a-methyl-1-oxooctahydro-1H-indene-4-carboxyl-CoA. 3-[(3aS,4S,5R,7aS)-5-Hydroxy-7a-methyl-1-oxooctahydro-1H-inden-4-yl]-3-oxopropanoyl-CoA + CoA <=> (3aS,4S,5R,7aS)-5-Hydroxy-7a-methyl-1-oxooctahydro-1H-indene-4-carboxyl-CoA + Acetyl-CoA (R13479, EC 2.3.1.16). Catalysed by acetyl-CoA acyltransferase: TT_C0330, TT_C0535.
* 9-Carboxy-6-methyl-3,7-dioxononanoyl-CoA => Acetyl-CoA + 7-Carboxy-4-methyl-5-oxoheptanoyl-CoA. 9-Carboxy-6-methyl-3,7-dioxononanoyl-CoA + CoA <=> 7-Carboxy-4-methyl-5-oxoheptanoyl-CoA + Acetyl-CoA (R13483, EC 2.3.1.16). Catalysed by acetyl-CoA acyltransferase: TT_C0330, TT_C0535.
* 3,24-Dioxocholest-4-en-26-oyl-CoA => Propanoyl-CoA + 3-Oxochol-4-en-24-oyl-CoA. 3,24-Dioxocholest-4-en-26-oyl-CoA + CoA <=> 3-Oxochol-4-en-24-oyl-CoA + Propanoyl-CoA (R13467, EC 2.3.1.16). Catalysed by acetyl-CoA acyltransferase: TT_C0330, TT_C0535.
* 3,22-Dioxochol-4-en-24-oyl-CoA => Acetyl-CoA + 3-Oxopregnene-20-carboxyl-CoA. 3,22-Dioxochol-4-en-24-oyl-CoA + CoA <=> 3-Oxopregnene-20-carboxyl-CoA + Acetyl-CoA (R13471, EC 2.3.1.16). Catalysed by acetyl-CoA acyltransferase: TT_C0330, TT_C0535.
